# Benzoate degradation - Paenibacillus pabuli
KEGG pathway ppab00362
Organism: Paenibacillus pabuli (Prokaryotes > Bacteria > Bacilli > Paenibacillus)
Projected from a reference pathway through KEGG orthologs, so not all of it need apply to this organism.
Class: Metabolism > Xenobiotics biodegradation and metabolism

Reactions
* Catechol => 2-Hydroxymuconate semialdehyde. Catechol + Oxygen <=> 2-Hydroxymuconate semialdehyde (R00816, EC 1.13.11.2). Catalysed by catechol 2,3-dioxygenase: KET34_07130.
* 4-Hydroxy-2-oxopentanoate => Acetaldehyde + Pyruvate. Acetaldehyde + Pyruvate <=> 4-Hydroxy-2-oxopentanoate (R00750, EC 4.1.3.39). Catalysed by 4-hydroxy 2-oxovalerate aldolase: KET34_09510.
* 2-Hydroxymuconate <=> gamma-Oxalocrotonate (R03966, EC 5.3.2.6). Catalysed by 4-oxalocrotonate tautomerase: KET34_05775, KET34_32940.
* 2-Carboxy-2,5-dihydro-5-oxofuran-2-acetate <=> 2-Oxo-2,3-dihydrofuran-5-acetate. 2-Carboxy-2,5-dihydro-5-oxofuran-2-acetate <=> 2-Oxo-2,3-dihydrofuran-5-acetate + CO2 (R03470, EC 4.1.1.44). Catalysed by 4-carboxymuconolactone decarboxylase: KET34_33940, KET34_10375.
* (S)-3-Hydroxybutanoyl-CoA => Acetoacetyl-CoA. (S)-3-Hydroxybutanoyl-CoA + NADP+ <=> Acetoacetyl-CoA + NADPH + H+ (R01976, EC 1.1.1.157). Catalysed by 3-hydroxybutyryl-CoA dehydrogenase: KET34_21935.
* Acetoacetyl-CoA => Acetyl-CoA. 2 Acetyl-CoA <=> CoA + Acetoacetyl-CoA (R00238, EC 2.3.1.9). Catalysed by acetyl-CoA C-acetyltransferase: KET34_29750.
* 3-Sulfocatechol => 2-Hydroxymuconate. 3-Sulfocatechol + Oxygen + H2O <=> 2-Hydroxymuconate + Sulfite (R07795, EC 1.13.11.2). Catalysed by catechol 2,3-dioxygenase: KET34_07130.
